Carnitine biosynthesis in Coturnix japonica

Class: Amine and polyamine biosynthesis. Proteins placed by automatic annotation (unreviewed entries).

Member: trimethyllysine dioxygenase (EC 1.14.11.8). Genes: TMLHE (A0A8C2TZI1)
  N(6),N(6),N(6)-trimethyl-L-lysine + 2-oxoglutarate + O2 = (3S)-3-hydroxy-N(6),N(6),N(6)-trimethyl-L-lysine + succinate + CO2 [RHEA:14181]
Member: gamma-butyrobetaine dioxygenase (EC 1.14.11.1). Genes: BBOX1 (A0A8C2TV63)
  4-(trimethylamino)butanoate + 2-oxoglutarate + O2 = carnitine + succinate + CO2 [RHEA:24028]
